Pathway: TGF-beta signaling pathway - Lytechinus variegatus (green sea urchin)
KEGG pathway lvg04350
Organism: Lytechinus variegatus (green sea urchin) (Eukaryotes > Animals > other Deuterostomes > Echinoderms)
Derived from the reference map by orthology, which does not show that the pathway is active here.
Class: Environmental Information Processing > Signal transduction

Interactions and regulation (reference wiring, genes placed by orthology)
  Key: -> activation, -| inhibition, => induced expression, =| repressed expression, --- binding, -+- dissociation, ..> indirect effect, -/- lost interaction, ... state change.
  121419172 [BMP2] group (121419172 [BMP2], 121425254 [BMP2], 121425537 [BMP2], 121432040 [BMP2], 446159 [BMP4]) -> 121431952 [BMPR1B]/121423221 [ACVR1]
  121431952 [BMPR1B]/121423221 [ACVR1] -> 121408094 [SMAD1]/121408117 [SMAD1] (phosphorylation)
  121431952 [BMPR1B]/121423221 [ACVR1] --- 121411232 [BMPR2]/121410552 [ACVR2A]
  121415566 [RGMA] --- 121431952 [BMPR1B]/121423221 [ACVR1]
  121408094 [SMAD1]/121408117 [SMAD1] -> 121411373 [SMAD4]
  121427745 [NBL1] -| 121425254 [BMP2] group (121419172 [BMP2], 121425254 [BMP2], 121425537 [BMP2], 121432040 [BMP2], 446159 [BMP4], 121431669 [BMP7])
  121425254 [BMP2] group -> 121411232 [BMPR2]
  121427607 [CHRD] -| 121425254 [BMP2] group
  121422658 [NOG] -| 121425254 [BMP2] group
  121409261 [ERK] -| 121408094 [SMAD1]/121408117 [SMAD1]; 121411930 [SMAD3]
  121411930 [SMAD3] -> 121411373 [SMAD4]
  121414905 [TMEM53] group (121414905 [TMEM53], 121421335 [TMEM53], 121421529 [TMEM53], 121423993 [TMEM53], 121424279 [TMEM53]) -| 121408094 [SMAD1]/121408117 [SMAD1]
  lemd3 -| 121408094 [SMAD1]/121408117 [SMAD1]; 121411930 [SMAD3]
  121430161 [DCN] -| 121418241 [TGFB2]
  121418241 [TGFB2] -> 121410051 [TGFBR2]
  121410051 [TGFBR2] -> 121411149 [RHOA] group (121411149 [RHOA], 121411150 [RHOA], 121411200 [RHOA], 121411201 [RHOA]); 121420316 [PPP2R1]/121431767 [PPP2C]
  121420316 [PPP2R1]/121431767 [PPP2C] -> 121408174 [RPS6KB] (dephosphorylation)
  121405599 [TGFBR1]/121428697 [TGFBR1] -> 121411930 [SMAD3] (phosphorylation)
  121422186 [SMURF]/121423271 [SMURF] -| the complex of 121410051 [TGFBR2] + 121405599 [TGFBR1]/121428697 [TGFBR1]
  121423664 [MADHIP]/121423810 [MADHIP] -+- 121411930 [SMAD3]
  the complex of 121411373 [SMAD4] + 121411930 [SMAD3] -> the complex of 121429437 [TFDP1] + 121407470 [E2F4_5] + 121407205 [RBL1]/121409346 [RBL1]
  the complex of skp1 + cul1 + 121413120 [RBX1] -| 121411930 [SMAD3]
  the complex of 121430490 [HDAC1_2] + sin3a -| 121411373 [SMAD4]
  121431291 [TGIF1] -| 121411930 [SMAD3]
  121418144 [LEFTY] -| 121418241 [TGFB2]; 121431988 [NODAL]
  121431988 [NODAL] -> 121410552 [ACVR2A]
  121423221 [ACVR1] -> 121411930 [SMAD3] (phosphorylation)
  the complex of 121411373 [SMAD4] + 121411930 [SMAD3] => 121431686 [PITX2]

Genes
  121427607: chordin-like isoform X1 [K04657]
  121422658: noggin-2-like [K04658]
  121427745: neuroblastoma suppressor of tumorigenicity 1-like [K19558]
  121418969: thrombospondin-1-like isoform X1 [K16857]
  121430161: leucine-rich repeat-containing G-protein coupled receptor 5-like [K04660]
  121418144: left-right determination factor 2-like [K04668]
  fst (121415117): follistatin-like isoform X1 [K04661]
  121419172: univin [K21283]
  121425254: uncharacterized protein LOC121425254 [K21283]
  121425537: growth/differentiation factor 2-like [K21283]
  121432040: bone morphogenetic protein 2-like [K21283]
  446159: bone morphogenetic protein 2 [K04662]
  121431669: protein DVR-1 homolog [K16621]
  121421812: fibrillin-1-like [K06825]
  121421815: fibrillin-1-like [K06825]
  121418241: transforming growth factor beta-2 proprotein-like [K13376]
  121431988: nodal homolog [K04666]
  121431952: bone morphogenetic protein receptor type-1B-like [K13578; EC 2.7.11.30]
  121423221: activin receptor type-1-like isoform X1 [K04675; EC 2.7.11.30]
  121411232: bone morphogenetic protein receptor type-2-like [K04671; EC 2.7.11.30]
  121410552: activin receptor type-2A-like [K04670; EC 2.7.11.30]
  121415566: repulsive guidance molecule A-like [K23096]
  121405599: TGF-beta receptor type-1-like [K04674; EC 2.7.11.30]
  121428697: TGF-beta receptor type-1-like isoform X1 [K04674; EC 2.7.11.30]
  121410051: TGF-beta receptor type-2-like [K04388; EC 2.7.11.30]
  121408094: mothers against decapentaplegic homolog 5-like [K04676]
  121408117: mothers against decapentaplegic homolog 5-like [K04676]
  121411930: mothers against decapentaplegic homolog 3-like [K23605]
  121411373: mothers against decapentaplegic homolog 4-like isoform X1 [K04501]
  121422186: hexosaminidase D-like [K04678; EC 2.3.2.26]
  121423271: E3 ubiquitin-protein ligase SMURF2-like [K04678; EC 2.3.2.26]
  121423664: uncharacterized protein LOC121423664 isoform X1 [K04679]
  121423810: uncharacterized protein LOC121423810 isoform X1 [K04679]
  121413120: RING-box protein 1 [K03868; EC 2.3.2.32]
  cul1 (121410371): cullin-1-like [K03347]
  skp1 (121431575): S-phase kinase-associated protein 1-like [K03094]
  121409261: mitogen-activated protein kinase 3-like [K04371; EC 2.7.11.24]
  121414905: uncharacterized protein LOC121414905 [K28359]
  121421335: transmembrane protein 53-like [K28359]
  121421529: transmembrane protein 53-like [K28359]
  121423993: transmembrane protein 53-like [K28359]
  121424279: transmembrane protein 53-A-like [K28359]
  lemd3 (121411330): inner nuclear membrane protein Man1-like [K19410]
  121411149: ras-like GTP-binding protein RHO [K04513]
  121411150: rho-related GTP-binding protein RhoA-B-like isoform X1 [K04513]
  121411200: ras-like GTP-binding protein RHO [K04513]
  121411201: rho-related GTP-binding protein RhoA-B-like [K04513]
  121420316: serine/threonine-protein phosphatase 2A 65 kDa regulatory subunit A alpha isoform-like [K03456]
  121431767: serine/threonine-protein phosphatase 2A catalytic subunit beta isoform isoform X1 [K04382; EC 3.1.3.16]
  121408174: ribosomal protein S6 kinase beta-1-like [K04688; EC 2.7.11.1]
  121407205: retinoblastoma-like protein 1 [K04681]
  121409346: retinoblastoma-like protein 1 [K04681]
  121407470: transcription factor E2F5-like isoform X1 [K04682]
  121429437: transcription factor Dp-1-like isoform X1 [K04683]
  121410967: histone lysine acetyltransferase CREBBP-like isoform X1 [K04498; EC 2.3.1.48]
  121411250: histone lysine acetyltransferase CREBBP-like isoform X1 [K04498; EC 2.3.1.48]
  sin3a (121411637): paired amphipathic helix protein Sin3a-like [K11644]
  121430490: LOW QUALITY PROTEIN: histone deacetylase 1-like [K06067; EC 3.5.1.98]
  121431291: iroquois-class homeodomain protein IRX-6-like isoform X1 [K19383]
  121431686: pituitary homeobox x-like [K04686]
